Pathway: Other types of O-glycan biosynthesis - Mycolicibacterium aubagnense
KEGG pathway maub00514
Organism: Mycolicibacterium aubagnense (Prokaryotes > Bacteria > Actinomycetota > Mycolicibacterium)
Derived from the reference map by orthology, which does not show that the pathway is active here.
Only part of this genome's gene assignments is listed here.
Class: Metabolism > Glycan biosynthesis and metabolism

O-linked glycosylation is the attachment of monosaccharides to the hydroxyl groups of amino acids, mostly serine and threonine, and is found in eukaryotes, archaea and bacteria. O-glycans exhibit diverse types of modifications where the innermost monosaccharide is N-acetylgalactosamine (map00512), mannose in mammals (map00515), and others (this map) including N-acetylglucosamine, fucose, glucose, galactose, mannose in yeast and arabinose in plants.

## Reactions
Dolichyl phosphate D-mannose + [Protein]-L-serine <=> Dolichyl phosphate + G13027 (R07620, EC 2.4.1.109). Catalysed by dolichyl-phosphate-mannose-protein mannosyltransferase: MAUB_42050.
